# Peptidoglycan biosynthesis - Shewanella oncorhynchi
KEGG pathway sog00550
Organism: Shewanella oncorhynchi (Prokaryotes > Bacteria > other Gammaproteobacteria > Shewanella)
Genes are placed on KEGG's reference pathway by orthology. The organism may not use every step.
Class: Metabolism > Glycan biosynthesis and metabolism

Reactions
  UDP-N-acetyl-alpha-D-glucosamine => UDP-N-acetyl-3-(1-carboxyvinyl)-D-glucosamine. Phosphoenolpyruvate + UDP-N-acetyl-alpha-D-glucosamine <=> UDP-N-acetyl-3-(1-carboxyvinyl)-D-glucosamine + Orthophosphate (R00660, EC 2.5.1.7). Catalysed by UDP-N-acetylglucosamine 1-carboxyvinyltransferase: murA (RA178_03420).
  UDP-N-acetyl-3-(1-carboxyvinyl)-D-glucosamine => UDP-N-acetylmuramate. UDP-N-acetylmuramate + NAD+ <=> UDP-N-acetyl-3-(1-carboxyvinyl)-D-glucosamine + NADH + H+ (R03191, EC 1.3.1.98). Catalysed by UDP-N-acetylmuramate dehydrogenase: murB (RA178_00990).
  UDP-N-acetylmuramate => UDP-N-acetylmuramoyl-L-alanine. ATP + UDP-N-acetylmuramate + L-Alanine <=> ADP + Orthophosphate + UDP-N-acetylmuramoyl-L-alanine (R03193, EC 6.3.2.8). Catalysed by UDP-N-acetylmuramate--alanine ligase: murC (RA178_02180).
  UDP-N-acetylmuramoyl-L-alanine => UDP-N-acetylmuramoyl-L-alanyl-D-glutamate. ATP + UDP-N-acetylmuramoyl-L-alanine + D-Glutamate <=> ADP + Orthophosphate + UDP-N-acetylmuramoyl-L-alanyl-D-glutamate (R02783, EC 6.3.2.9). Catalysed by UDP-N-acetylmuramoylalanine--D-glutamate ligase: murD (RA178_02165).
  UDP-N-acetylmuramoyl-L-alanyl-gamma-D-glutamyl-L-lysine + D-Alanyl-D-alanine => UDPMurNAc(oyl-L-Ala-D-gamma-Glu-L-Lys-D-Ala-D-Ala). ATP + UDP-N-acetylmuramoyl-L-alanyl-gamma-D-glutamyl-L-lysine + D-Alanyl-D-alanine <=> ADP + Orthophosphate + UDPMurNAc(oyl-L-Ala-D-gamma-Glu-L-Lys-D-Ala-D-Ala) (R04573, EC 6.3.2.10). Catalysed by UDP-N-acetylmuramoyl-tripeptide--D-alanyl-D-alanine ligase: murF (RA178_02155).
  UDPMurNAc(oyl-L-Ala-D-gamma-Glu-L-Lys-D-Ala-D-Ala) + di-trans,poly-cis-Undecaprenyl phosphate => MurAc(oyl-L-Ala-D-gamma-Glu-L-Lys-D-Ala-D-Ala)-diphospho-undecaprenol. UDPMurNAc(oyl-L-Ala-D-gamma-Glu-L-Lys-D-Ala-D-Ala) + di-trans,poly-cis-Undecaprenyl phosphate <=> UMP + MurAc(oyl-L-Ala-D-gamma-Glu-L-Lys-D-Ala-D-Ala)-diphospho-undecaprenol (R05629, EC 2.7.8.13). Catalysed by phospho-N-acetylmuramoyl-pentapeptide-transferase: mraY (RA178_02160).
  MurAc(oyl-L-Ala-D-gamma-Glu-L-Lys-D-Ala-D-Ala)-diphospho-undecaprenol => Undecaprenyl-diphospho-N-acetylmuramoyl-(N-acetylglucosamine)-L-alanyl-gamma-D-glutamyl-L-lysyl-D-alanyl-D-alanine. MurAc(oyl-L-Ala-D-gamma-Glu-L-Lys-D-Ala-D-Ala)-diphospho-undecaprenol + UDP-N-acetyl-alpha-D-glucosamine <=> Undecaprenyl-diphospho-N-acetylmuramoyl-(N-acetylglucosamine)-L-alanyl-gamma-D-glutamyl-L-lysyl-D-alanyl-D-alanine + UDP (R05662, EC 2.4.1.227). Catalysed by UDP-N-acetylglucosamine--N-acetylmuramyl-(pentapeptide) pyrophosphoryl-undecaprenol N-acetylglucosamine transferase: murG (RA178_02175).
  UDP-N-acetylmuramoyl-L-alanyl-D-glutamate => UDP-N-acetylmuramoyl-L-alanyl-gamma-D-glutamyl-meso-2,6-diaminopimelate. ATP + UDP-N-acetylmuramoyl-L-alanyl-D-glutamate + meso-2,6-Diaminoheptanedioate <=> ADP + Orthophosphate + UDP-N-acetylmuramoyl-L-alanyl-gamma-D-glutamyl-meso-2,6-diaminopimelate (R02788, EC 6.3.2.13). Catalysed by UDP-N-acetylmuramoyl-L-alanyl-D-glutamate--2,6-diaminopimelate ligase: murE (RA178_02150).
  UDP-N-acetylmuramoyl-L-alanyl-gamma-D-glutamyl-meso-2,6-diaminopimelate + D-Alanyl-D-alanine => UDP-N-acetylmuramoyl-L-alanyl-D-glutamyl-6-carboxy-L-lysyl-D-alanyl-D-alanine. ATP + UDP-N-acetylmuramoyl-L-alanyl-gamma-D-glutamyl-meso-2,6-diaminopimelate + D-Alanyl-D-alanine <=> ADP + Orthophosphate + UDP-N-acetylmuramoyl-L-alanyl-D-glutamyl-6-carboxy-L-lysyl-D-alanyl-D-alanine (R04617, EC 6.3.2.10). Catalysed by UDP-N-acetylmuramoyl-tripeptide--D-alanyl-D-alanine ligase: murF.
  UDP-N-acetylmuramoyl-L-alanyl-D-glutamyl-6-carboxy-L-lysyl-D-alanyl-D-alanine + di-trans,poly-cis-Undecaprenyl phosphate => Undecaprenyl-diphospho-N-acetylmuramoyl-L-alanyl-D-glutamyl-meso-2,6-diaminopimeloyl-D-alanyl-D-alanine. UDP-N-acetylmuramoyl-L-alanyl-D-glutamyl-6-carboxy-L-lysyl-D-alanyl-D-alanine + di-trans,poly-cis-Undecaprenyl phosphate <=> UMP + Undecaprenyl-diphospho-N-acetylmuramoyl-L-alanyl-D-glutamyl-meso-2,6-diaminopimeloyl-D-alanyl-D-alanine (R05630, EC 2.7.8.13). Catalysed by phospho-N-acetylmuramoyl-pentapeptide-transferase: mraY.
  Undecaprenyl-diphospho-N-acetylmuramoyl-L-alanyl-D-glutamyl-meso-2,6-diaminopimeloyl-D-alanyl-D-alanine => Undecaprenyl-diphospho-N-acetylmuramoyl-(N-acetylglucosamine)-L-alanyl-D-glutamyl-meso-2,6-diaminopimeloyl-D-alanyl-D-alanine. Undecaprenyl-diphospho-N-acetylmuramoyl-L-alanyl-D-glutamyl-meso-2,6-diaminopimeloyl-D-alanyl-D-alanine + UDP-N-acetyl-alpha-D-glucosamine <=> Undecaprenyl-diphospho-N-acetylmuramoyl-(N-acetylglucosamine)-L-alanyl-D-glutamyl-meso-2,6-diaminopimeloyl-D-alanyl-D-alanine + UDP (R05032, EC 2.4.1.227). Catalysed by UDP-N-acetylglucosamine--N-acetylmuramyl-(pentapeptide) pyrophosphoryl-undecaprenol N-acetylglucosamine transferase: murG.
  UDP-N-acetyl-3-(1-carboxyvinyl)-D-glucosamine => UDP-N-acetylmuramate. UDP-N-acetylmuramate + NADP+ <=> UDP-N-acetyl-3-(1-carboxyvinyl)-D-glucosamine + NADPH + H+ (R03192, EC 1.3.1.98). Catalysed by UDP-N-acetylmuramate dehydrogenase: murB.
  D-Alanine <=> D-Alanyl-D-alanine. ATP + 2 D-Alanine <=> ADP + Orthophosphate + D-Alanyl-D-alanine (R01150, EC 6.3.2.4). Catalysed by D-alanine-D-alanine ligase: RA178_12090.
  trans,trans-Farnesyl diphosphate => di-trans,poly-cis-Undecaprenyl diphosphate. trans,trans-Farnesyl diphosphate + 8 Isopentenyl diphosphate <=> di-trans,poly-cis-Undecaprenyl diphosphate + 8 Diphosphate (R06447, EC 2.5.1.31). Catalysed by undecaprenyl diphosphate synthase: RA178_15125.
  di-trans,poly-cis-Undecaprenyl diphosphate => di-trans,poly-cis-Undecaprenyl phosphate. di-trans,poly-cis-Undecaprenyl diphosphate + H2O <=> di-trans,poly-cis-Undecaprenyl phosphate + Orthophosphate (R05627, EC 3.6.1.27). Catalysed by undecaprenyl-diphosphatase: RA178_16385; undecaprenyl-diphosphatase: RA178_02325.

Other genes on the map
  mtgA (RA178_04475): monofunctional biosynthetic peptidoglycan transglycosylase [K03814; EC 2.4.99.28]
  RA178_20795: PBP1A family penicillin-binding protein [K05366; EC 2.4.99.28, 3.4.16.4]
  mrcB (RA178_18880): penicillin-binding protein 1B [K05365; EC 2.4.99.28, 3.4.16.4]
  ftsW (RA178_02170): cell division protein FtsW [K03588; EC 2.4.99.28]
  rodA (RA178_05185): rod shape-determining protein RodA [K05837; EC 2.4.99.28]
  mrdA (RA178_05190): penicillin-binding protein 2 [K05515; EC 3.4.16.4]
  RA178_02145: penicillin-binding transpeptidase domain-containing protein [K03587; EC 3.4.16.4]
  RA178_05170: serine hydrolase [K07258; EC 3.4.16.4]
  dacB (RA178_11195): D-alanyl-D-alanine carboxypeptidase/D-alanyl-D-alanine-endopeptidase [K07259; EC 3.4.16.4, 3.4.21.-]
